Nucleotide metabolism > purines > extracellular ATP > apyrase (APY)
Ceratophyllum demersum, MapMan bin assignment (PLAZA 5.0)

Identifier: 6.1.6.2
Parent bin: Nucleotide metabolism > purines > extracellular ATP

Genes assigned to this bin (2):
- CDE04G2851
- CDE08G0821
